A KEGG organism pathway
Organism: Infirmifilum lucidum (Prokaryotes > Archaea > Thermoproteota > Infirmifilum)
Genes are placed on KEGG's reference pathway by orthology. The organism may not use every step.
Only part of this genome's gene assignments is listed here.

Reactions:
5-Dehydro-4-deoxy-D-glucarate <=> 2-Hydroxy-3-oxopropanoate + Pyruvate. 5-Dehydro-4-deoxy-D-glucarate <=> Pyruvate + 2-Hydroxy-3-oxopropanoate (R02754, EC 4.1.2.20). Catalysed by 2-dehydro-3-deoxyglucarate aldolase: IG193_01615.
2-Hydroxy-3-oxopropanoate + Pyruvate <=> 2-Dehydro-3-deoxy-D-glucarate (R03277, EC 4.1.2.20). Catalysed by 2-dehydro-3-deoxyglucarate aldolase: IG193_01615.

Name of this pathway: Ascorbate and aldarate metabolism - Infirmifilum lucidum
KEGG pathway thel00053
Class: Metabolism > Carbohydrate metabolism
